Fatty acid biosynthesis in Candidatus Babela massiliensis
Subsystem of KBase model GCF_000513475.1, a genome-scale metabolic model of Candidatus Babela massiliensis. It holds 6 reactions and 1 gene.
The model file names no subsystems; reactions are grouped by the subsystem or pathway that their identifiers have in BiGG, VMH, KEGG or MetaCyc, so a group may be only a fragment of its pathway.

reaction | equation | compartment | EC | gene rule | PMID
fatty-acid--CoA ligase (hexadecenoate), peroxisomal | ATP + CoA + hexadecenoate -> PPi + AMP + Hexadecenoyl-CoA | cytosol | - | BABL1_RS01260 | -
Palmitate:CoA ligase (AMP-forming) | ATP + CoA + Palmitate -> PPi + AMP + H+ + Palmitoyl-CoA | cytosol | 6.2.1.3 | BABL1_RS01260 | -
fatty-acid--CoA ligase (tetradecenoate), peroxisomal | PPi + AMP + Tetradecenoyl-CoA -> ATP + CoA + tetradecenoate | cytosol | - | - | -
FabH | CoA + CO2 + Acetoacetyl-ACP -> Acetyl-CoA + Malonyl-acyl-carrierprotein- | cytosol | 2.3.1.180 | - | -
fatty-acyl-ACP hydrolase | H+ + Myristic acid + ACP -> H2O + Myristoyl-ACP | cytosol | 3.1.2.14 | - | -
fatty-acyl-ACP synthase (n-C14:0ACP), mitochondrial | H2O + 2 NADP + CO2 + Myristoyl-ACP + ACP -> 2 NADPH + 2 H+ + Dodecanoyl-ACP + Malonyl-acyl-carrierprotein- | cytosol | - | - | -